EMBL GEMs Salisaeta longa DSM 21114: Glycolysis / Gluconeogenesis
Organism: Salisaeta longa DSM 21114
22 reactions and 27 genes.
The model file names no subsystems; reactions are grouped by the subsystem or pathway that their identifiers have in BiGG, VMH, KEGG or MetaCyc, so a group may be only a fragment of its pathway.

- Ethanol + NADP+ <=> Acetaldehyde + H+ + NADPH in the cytosol. Alcohol dehydrogenase (ethanol, NADP) (EC 1.1.1.1, 1.1.1.184, 1.1.1.2), encoded by WP_022835373.1 or WP_022835780.1.
- D-Glycerate 2-phosphate <=> H2O + Phosphoenolpyruvate in the cytosol. Enolase (EC 4.2.1.11), encoded by WP_022835137.1.
- ADP + H+ + Phosphoenolpyruvate => ATP + Pyruvate in the cytosol. Pyruvate kinase (EC 2.7.1.40), encoded by WP_022835847.1 or WP_022836569.1.
- L-Lactate + NAD+ <=> H+ + NADH + Pyruvate in the cytosol. L-lactate dehydrogenase (EC 1.1.1.27), encoded by WP_022835916.1.
- D-Glucose 1-phosphate + H2O => D-Glucose + Phosphate in the periplasm. Glucose-1-phosphatase (EC 3.1.3.10), encoded by WP_022836674.1.
- Beta D glucose 6 phosphate <=> D-Fructose 6-phosphate in the cytosol. Glucose 6 phosphate isomerase (EC 5.3.1.9), no gene assigned.
- ATP + D-Fructose 6-phosphate => ADP + D-Fructose 1,6-bisphosphate + H+ in the cytosol. Phosphofructokinase (EC 2.7.1.11), encoded by WP_022836437.1.
- D-Fructose 1,6-bisphosphate <=> Dihydroxyacetone phosphate + Glyceraldehyde 3-phosphate in the cytosol. Fructose-bisphosphate aldolase (EC 4.1.2.13), encoded by WP_022835574.1.
- Dihydroxyacetone phosphate <=> Glyceraldehyde 3-phosphate in the cytosol. Triose-phosphate isomerase (EC 5.3.1.1), encoded by WP_022835970.1 or WP_022836709.1.
- Glyceraldehyde 3-phosphate + NAD+ + Phosphate <=> 3-Phospho-D-glyceroyl phosphate + H+ + NADH in the cytosol. Glyceraldehyde-3-phosphate dehydrogenase (EC 1.2.1.59), encoded by WP_022835969.1.
- 3-Phospho-D-glyceroyl phosphate + H+ + NADPH => Glyceraldehyde 3-phosphate + NADP+ + Phosphate in the cytosol. Glyceraldehyde-3-phosphate dehydrogenase (NAD(P)+) (phosphorylating) (EC 1.2.1.59), encoded by WP_022835969.1.
- 3-Phospho-D-glycerate + ATP <=> 3-Phospho-D-glyceroyl phosphate + ADP in the cytosol. Phosphoglycerate kinase (EC 2.7.2.3), encoded by WP_022835970.1.
- D-Fructose 1,6-bisphosphate + H2O => D-Fructose 6-phosphate + Phosphate in the cytosol. Fructose-bisphosphatase (EC 3.1.3.11), encoded by WP_022835193.1 or WP_022836845.1.
- NAD+ + Dihydrolipolprotein => H+ + NADH + Lipoylprotein in the cytosol. Glycine-cleavage complex (EC 1.8.1.4), encoded by WP_022835867.1.
- ATP + D-Glucose => ADP + D-Glucose 6-phosphate + H+ in the cytosol. Hexokinase (D-glucose:ATP) (EC 2.7.1.2), encoded by WP_022835135.1 or WP_022835144.1.
- GTP + Oxaloacetate => CO2 + GDP + Phosphoenolpyruvate in the cytosol. PEPCK re (EC 4.1.1.32), encoded by WP_022835148.1.
- D-Glycerate 2-phosphate <=> 3-Phospho-D-glycerate in the cytosol. Phosphoglycerate mutase (EC 5.4.2.12), encoded by WP_022835161.1 or WP_022835436.1 or WP_022835755.1.
- Glycogen => Branching glycogen in the cytosol. 1,4-alpha-glucan branching enzyme (glycogen -> bglycogen) (EC 2.4.1.18), encoded by WP_022835206.1.
- Branching glycogen => Glycogen in the cytosol. Glycogen debranching enzyme (bglycogen -> glycogen) (EC 2.4.1.18), encoded by WP_022835406.1.
- Glycogen + Phosphate => D-Glucose 1-phosphate in the cytosol. Glycogen phosphorylase, encoded by WP_022834693.1 or WP_022835206.1.
- ATP + D-Glucose 1-phosphate + H+ => ADPglucose + Diphosphate in the cytosol. Glucose-1-phosphate adenylyltransferase (EC 2.7.7.27), encoded by WP_022836674.1.
- ADPglucose => ADP + Glycogen + H+ in the cytosol. Glycogen synthase (ADPGlc) (EC 2.4.1.21), encoded by WP_022835141.1 or WP_022835967.1 or WP_084696234.1.

Genes: WP_022835373.1, WP_022835780.1, WP_022835137.1, WP_022835574.1, WP_022835193.1, WP_022836845.1, WP_022836674.1, WP_022835969.1, WP_022835867.1, WP_022835206.1, WP_022834693.1, WP_022835141.1, WP_022835967.1, WP_084696234.1, WP_022835406.1, WP_022835135.1, WP_022835144.1, WP_022835916.1, WP_022835148.1, WP_022836437.1, WP_022835970.1, WP_022835161.1, WP_022835436.1, WP_022835755.1, WP_022835847.1, WP_022836569.1, WP_022836709.1